cadmium transport I

Organism: Zea mays B97
Source: MaizeGDB_E2P2_B97 E2P2 pathway table (computationally predicted pathway/genome database)

Reaction steps:
1. Cd2+ [in] + ATP [in] + H2O [in] => Cd2+ [out] + ADP [in] + phosphate [in] + H+ [in] (EC 7.2.2.21; 3.6.3.3-RXN)
   enzyme: Cd(2+)-exporting ATPase, encoded by Zm00018ab097650, Zm00018ab097660, Zm00018ab236020, Zm00018ab318010

Genes (4): Zm00018ab097650, Zm00018ab097660, Zm00018ab236020, Zm00018ab318010

Identifier: PWY-6213
Pathway class: Transport
Evidence in the reference record: experimental
References: PMID 15013746

Summary (from the reference record of this pathway):
Note: The existence of this pathway has been computationally predicted in more than one plant species. The set of predicted target species can be identified by clicking on the computer icon in the upper right corner of the pathway page and reading the CURATOR11 references. Preliminary reviews by PMN curators, based on various criteria, indicate that the pathway might be relevant in the predicted target species. Nevertheless, experimental evidence to support the existence of this pathway in these species was not found through a literature scan. Summary from MetaCyc: Heavy metal transporters are involved acquisition and compartmentation, metal absorption and detoxication. In food crops and economically important plants the excess accumulation of heavy metals is a severe problem and affects yields. On the other hand plants are used to remove excess metal contamination from soils in a process called bioremediation [PMID 15013746]. This pathway describes the transporter involved in the transport of Cd2+.
